L-homocysteine biosynthesis in Stenomitos frigidus ULC18

Class: Amino-acid biosynthesis. Proteins placed by automatic annotation (unreviewed entries).

Sub-pathway: L-homocysteine from S-adenosyl-L-homocysteine
Step 1 of 1: adenosylhomocysteinase (EC 3.13.2.1). Genes: ahcY (C7B82_24410, A0A2T1DX83)
  S-adenosyl-L-homocysteine + H2O = L-homocysteine + adenosine [RHEA:21708]
